Chlorella Ohadii GEM (fayazsoleymani/c_ohadii_GEM): L-phenylalanine degradation IV (mammalian, via side chain)
Organism: Chlorella ohadii
4 reactions and 11 genes.

- H2O + oxygen + 2-phenylethylamine => ammonium + hydrogen peroxide + phenylacetaldehyde in the extracellular. phenylethylamine oxidase (EC 1.4.3.21, 1.4.3.4), encoded by KAI7838053.1 or KAI7845494.1.
- oxygen + 3-phenyl-2-oxopropanoate => CO2 + (2-hydroxyphenyl)acetate in the cytoplasm. phenylpyruvate dioxygenase (EC 1.13.11.27), encoded by KAI7838945.1 or KAI7838946.1.
- L-glutamate + 3-phenyl-2-oxopropanoate => 2-oxoglutarate + L-phenylalanine in the cytoplasm. phenylalanine transaminase;glutamate:phenylalanine aminotransferase;L-phenylalanine:2-oxoglutarate aminotransferase;L-phenylalanine aminotransferase;L-phenylalanine transaminase;glutamate:phenylpyruvate aminotransferase (EC 2.6.1.1, 2.6.1.57, 2.6.1.27), encoded by (KAI7836238.1 and KAI7840509.1 and KAI7843901.1 and KAI7844946.1) or KAI7841624.1 or KAI7842681.1.
- H+ + L-phenylalanine => CO2 + 2-phenylethylamine in the cytoplasm. phenylalanine decarboxylase;aromatic amino acid decarboxylase;L-phenylalanine decarboxylase (EC 4.1.1.28, 4.1.1.53), encoded by KAI7846108.1.

Genes: KAI7838053.1, KAI7845494.1, KAI7846108.1, KAI7838945.1, KAI7838946.1, KAI7836238.1, KAI7840509.1, KAI7843901.1, KAI7844946.1, KAI7841624.1, KAI7842681.1